MapMan bin: Photosynthesis > photorespiration > aminotransferase activities > glutamate-glyoxylate transaminase
Species: Oropetium thomaeum
Database: MapMan bin assignment (PLAZA 5.0)
Identifier: 1.3.3.1
Parent bin: Photosynthesis > photorespiration > aminotransferase activities

Genes assigned to this bin (1):
- Ot_Chr7_gn37883
